Organism: Micromonospora polyrhachis. Proteins placed by automatic annotation (unreviewed entries).

Sub-pathway: acetoacetate from (S)-3-hydroxy-3-methylglutaryl-CoA
Step 1 of 1: hydroxymethylglutaryl-CoA lyase (EC 4.1.3.4). Genes: FHR38_002911 (A0A7W7WQD5)
  (3S)-3-hydroxy-3-methylglutaryl-CoA = acetoacetate + acetyl-CoA [RHEA:24404]

Pathway: (S)-3-hydroxy-3-methylglutaryl-CoA degradation (metabolic intermediate metabolism) in Micromonospora polyrhachis.
